# Tyrosine metabolism - Ylistrum balloti (Ballot's saucer scallop)
KEGG pathway yba00350
Organism: Ylistrum balloti (Ballot's saucer scallop) (Eukaryotes > Animals > other Protostomes > Mollusks)
Derived from the reference map by orthology, which does not show that the pathway is active here.
Only part of this genome's gene assignments is listed here.
Class: Metabolism > Amino acid metabolism

## Catecholamine biosynthesis, tyrosine => dopamine => noradrenaline => adrenaline (module M00042, complete in this genome)
1) L-Tyrosine => 3,4-Dihydroxy-L-phenylalanine. L-Tyrosine + Oxygen <=> 3,4-Dihydroxy-L-phenylalanine + H2O (R00731, EC 1.14.18.1). Catalysed by tyrosinase: 132544023. Alternatively: Tetrahydrobiopterin + L-Tyrosine + Oxygen <=> 3,4-Dihydroxy-L-phenylalanine + Dihydrobiopterin + H2O (R01815, EC 1.14.16.2). Catalysed by tyrosine 3-monooxygenase: 132549338.
2) 3,4-Dihydroxy-L-phenylalanine => Dopamine. Reaction R02080.
3) Dopamine => L-Noradrenaline. Dopamine + 2 Ascorbate + Oxygen <=> L-Noradrenaline + 2 Monodehydroascorbate + H2O (R02535, EC 1.14.17.1). Catalysed by dopamine beta-monooxygenase: 132553306.
4) L-Noradrenaline => L-Adrenaline. Reaction R02533.

## Tyrosine degradation, tyrosine => homogentisate (module M00044, partly present)
1) L-Tyrosine <=> 3-(4-Hydroxyphenyl)pyruvate. L-Tyrosine + 2-Oxoglutarate <=> 3-(4-Hydroxyphenyl)pyruvate + L-Glutamate (R00734, EC 2.6.1.1). Catalysed by aspartate aminotransferase, mitochondrial: 132552945; bifunctional aspartate aminotransferase and glutamate/aspartate-prephenate aminotransferase: 132543679.
2) 3-(4-Hydroxyphenyl)pyruvate => Homogentisate. Reaction R02521.
3) Homogentisate => 4-Maleylacetoacetate. Homogentisate + Oxygen <=> 4-Maleylacetoacetate (R02519, EC 1.13.11.5). Catalysed by homogentisate 1,2-dioxygenase: 132558868.
4) 4-Maleylacetoacetate <=> 4-Fumarylacetoacetate (R03181, EC 5.2.1.2). Catalysed by maleylacetoacetate isomerase: 132554382.
5) 4-Fumarylacetoacetate => Acetoacetate + Fumarate. Acetoacetate + Fumarate <=> 4-Fumarylacetoacetate + H2O (R01364, EC 3.7.1.2). Catalysed by fumarylacetoacetase: 132554828.

## Further reactions
* 5,6-Dihydroxyindole => Indole-5,6-quinone. 2 5,6-Dihydroxyindole + Oxygen <=> 2 Indole-5,6-quinone + 2 H2O (R04884, EC 1.14.18.1). Catalysed by tyrosinase: 132544023.
* Tyramine => 4-Hydroxyphenylacetaldehyde. Tyramine + H2O + Oxygen <=> 4-Hydroxyphenylacetaldehyde + Ammonia + Hydrogen peroxide (R02382, EC 1.4.3.21). Catalysed by primary-amine oxidase: 132547963.
* 3-Fumarylpyruvate => Pyruvate + Fumarate. 3-Fumarylpyruvate + H2O <=> Fumarate + Pyruvate (R01085, EC 3.7.1.5). Catalysed by acylpyruvate hydrolase: 132544905.
* L-Tyrosine => Dopaquinone. 3,4-Dihydroxy-L-phenylalanine + L-Tyrosine + Oxygen <=> Dopaquinone + 3,4-Dihydroxy-L-phenylalanine + H2O (R02078, EC 1.14.18.1). Catalysed by tyrosinase: 132544023.
* Dopamine => 3,4-Dihydroxyphenylacetaldehyde. Dopamine + H2O + Oxygen <=> 3,4-Dihydroxyphenylacetaldehyde + Ammonia + Hydrogen peroxide (R04300, EC 1.4.3.21). Catalysed by primary-amine oxidase: 132547963.
* 3,4-Dihydroxyphenylethyleneglycol <=> 3,4-Dihydroxymandelaldehyde. 3,4-Dihydroxyphenylethyleneglycol + NAD+ <=> 3,4-Dihydroxymandelaldehyde + NADH + H+ (R04880, EC 1.1.1.1). Catalysed by S-(hydroxymethyl)glutathione dehydrogenase / alcohol dehydrogenase: 132548737.

## Other genes on the map
* 132553543: tyrosine decarboxylase [K22329; EC 4.1.1.25]

## Modules complete in this genome
* Catecholamine biosynthesis, tyrosine => dopamine => noradrenaline => adrenaline (M00042)
